Glycerophospholipid metabolism in Cytobacillus solani

Class: Membrane lipid metabolism. Proteins placed by automatic annotation (unreviewed entries).

Member: glycerol-3-phosphate dehydrogenase [NAD(P)(+)] (EC 1.1.1.94); glycerol-3-phosphate dehydrogenase (NAD(+)) (EC 1.1.1.8). Genes: gpsA (AN957_17975, A0A0Q3VIV4)
  sn-glycerol 3-phosphate + NAD(+) = dihydroxyacetone phosphate + NADH + H(+) [RHEA:11092]
  sn-glycerol 3-phosphate + NADP(+) = dihydroxyacetone phosphate + NADPH + H(+) [RHEA:11096]
Member: heptaprenylglyceryl phosphate synthase (EC 2.5.1.n9). Genes: pcrB (AN957_03485, A0A0Q3SEV0)
  sn-glycerol 1-phosphate + all-trans-heptaprenyl diphosphate = 3-heptaprenyl-sn-glycero-1-phosphate + diphosphate [RHEA:33495]
